IMP biosynthesis via salvage pathway in Chitinophaga polysaccharea

Class: Purine metabolism. Proteins placed by automatic annotation (unreviewed entries).

Sub-pathway: IMP from hypoxanthine
Step 1 of 1: hypoxanthine phosphoribosyltransferase (EC 2.4.2.8). Genes: FHW36_1011531 (A0A561Q5F8)
  GMP + diphosphate = guanine + 5-phospho-alpha-D-ribose 1-diphosphate [RHEA:25424]
  IMP + diphosphate = hypoxanthine + 5-phospho-alpha-D-ribose 1-diphosphate [RHEA:17973]
